A KEGG organism pathway
Organism: Pelosinus sp. UFO1 (Prokaryotes > Bacteria > other Bacillota > Pelosinus)
The steps and any description are KEGG's general ones. This genome's genes are matched to them by orthology.

Reactions
L-Tyrosine <=> 3-(4-Hydroxyphenyl)pyruvate. L-Tyrosine + 2-Oxoglutarate <=> 3-(4-Hydroxyphenyl)pyruvate + L-Glutamate (R00734, EC 2.6.1.1, 2.6.1.9). Catalysed by histidinol-phosphate aminotransferase: UFO1_1374; aspartate aminotransferase: UFO1_1459.
Prephenate => 3-(4-Hydroxyphenyl)pyruvate. Prephenate + NAD+ <=> 3-(4-Hydroxyphenyl)pyruvate + CO2 + NADH + H+ (R01728, EC 1.3.1.12). Catalysed by prephenate dehydrogenase: UFO1_1513.

This pathway is Novobiocin biosynthesis - Pelosinus sp. UFO1.
KEGG pathway puf00401
Class: Metabolism > Biosynthesis of other secondary metabolites
